# Vesicle trafficking > ER export trafficking > Coat protein II (COPII) coatomer machinery > coat protein recruiting > Sar1-GTPase-regulating protein (Sec16)

Organism: Fragaria vesca
Source: MapMan bin assignment (PLAZA 5.0)

Genes assigned to this bin (2):
- FvH4_5g19020
- FvH4_7g11010

Identifier: 22.1.1.2.3
Parent bin: Vesicle trafficking > ER export trafficking > Coat protein II (COPII) coatomer machinery > coat protein recruiting
